L-proline biosynthesis in Beta vulgaris subsp. vulgaris

Class: Amino-acid biosynthesis. Proteins placed by automatic annotation (unreviewed entries).

Sub-pathway: L-glutamate 5-semialdehyde from L-glutamate
Step 2 of 2: glutamate-5-semialdehyde dehydrogenase (EC 1.2.1.41); glutamate 5-kinase (EC 2.7.2.11). Genes: A0A1U9XPM6
  L-glutamate 5-semialdehyde + phosphate + NADP(+) = L-glutamyl 5-phosphate + NADPH + H(+) [RHEA:19541]
  L-glutamate + ATP = L-glutamyl 5-phosphate + ADP [RHEA:14877]
